Inflammatory bowel disease - Cervus canadensis (wapiti)
KEGG pathway ccad05321
Organism: Cervus canadensis (wapiti) (Eukaryotes > Animals > Mammals > Artiodactyla)
Genes are placed on KEGG's reference pathway by orthology. The organism may not use every step.
Class: Human Diseases > Immune disease

[Interactions and regulation (reference wiring, genes placed by orthology)]
  Key: -> activation, -| inhibition, => induced expression, =| repressed expression, --- binding, -+- dissociation, ..> indirect effect, -/- lost interaction, ... state change.
  TLR5 -> NFKB1/RELA
  NFKB1/RELA => TNF
  TLR2 -> NFKB1/RELA
  TLR4 -> NFKB1/RELA
  IFNG -> IFNGR1/IFNGR2
  IFNGR1/IFNGR2 -> STAT1
  STAT1 => TBX21
  TBX21 -| IL4; IL5 (expression)
  TBX21 => IL12RB2
  IL12RB2 -> STAT4
  IL12RB2 => IL18R1/IL18RAP (indirect effect)
  STAT4 => IL2
  IL18R1/IL18RAP -> JUN; NFKB1/RELA (indirect effect)
  JUN => IFNG
  NFKB1/RELA => IFNG
  IL18 -> IL18R1/IL18RAP
  NFKB1/RELA => IL12A/IL12B
  IL12A/IL12B -> IL12RB2; IL12RB1
  IL12RB1 -> STAT4
  IL12RB1 => IL18R1/IL18RAP (indirect effect)
  122429106 [MHC2] group (122429106 [MHC2], 122429360 [MHC2], 122429361 [MHC2], 122429363 [MHC2], 122429364 [MHC2], 122429365 [MHC2], 122429366 [MHC2], 122429367 [MHC2], 122429558 [MHC2], 122429640 [MHC2], 122429717 [MHC2], 122429718 [MHC2], 122429860 [MHC2], 122429902 [MHC2], 122429972 [MHC2], 122429976 [MHC2], 122429977 [MHC2], 122429978 [MHC2]) -> 122444227 [TRAV]
  TGFB1/TGFB2/TGFB3 -> SMAD2/SMAD3 (indirect effect)
  IL6 -> STAT3 (indirect effect)
  STAT3 => IL21
  IL21 -> IL21R
  IL21R -> STAT3
  STAT3 -> IL23R (indirect effect)
  IL23R -> STAT3
  STAT3 => RORC; RORA
  RORA => IL17A/IL17F; IL22
  RORC => IL17A/IL17F; IL22
  FOXP3 -| RORC
  IL23A -> IL23R; IL12RB1
  IL12RB1 -> STAT3
  IL4 -> IL4R; IL2RG
  IL2RG -> STAT6
  STAT6 => GATA3
  GATA3 => IL4 (indirect effect)
  GATA3 => IL5; IL13
  GATA3 -| IFNG (indirect effect)
  IL4R -> STAT6
  MAF => IL4
  NFATC1 => IL4
  TGFB1/TGFB2/TGFB3 -> FOXP3 (indirect effect)

[Genes]
  NFKB1 (122422050): nuclear factor NF-kappa-B p105 subunit isoform X1 [K02580]
  TNF (122430072): tumor necrosis factor [K03156]
  IL1A (122442617): interleukin-1 alpha [K04383]
  NFATC1 (122425388): nuclear factor of activated T-cells, cytoplasmic 1 isoform X1 [K04446]
  JUN (122436906): transcription factor AP-1 [K04448]
  SMAD2 (122425874): mothers against decapentaplegic homolog 2 [K04500]
  IL1B (122441784): interleukin-1 beta [K04519]
  IFNG (122427438): interferon gamma [K04687]
  STAT3 (122441604): signal transducer and activator of transcription 3 isoform X1 [K04692]
  RELA (122430633): transcription factor p65 isoform X1 [K04735]
  IL12RB1 (122440735): interleukin-12 receptor subunit beta-1 isoform X1 [K05063]
  IL12RB2 (122436848): interleukin-12 receptor subunit beta-2 [K05064]
  IL23R (122436849): interleukin-23 receptor [K05065]
  IL2RG (122434652): cytokine receptor common subunit gamma [K05070]
  IL4R (122432797): interleukin-4 receptor subunit alpha [K05071]
  IL21R (122433433): interleukin-21 receptor [K05075]
  IFNGR1 (122433969): interferon gamma receptor 1 isoform X1 [K05132]
  IFNGR2 (122428752): interferon gamma receptor 2 isoform X1 [K05133]
  IL18R1 (122441442): interleukin-18 receptor 1 isoform X1 [K05173]
  IL18RAP (122441443): interleukin-18 receptor accessory protein isoform X1 [K05174]
  IL6 (122438196): interleukin-6 [K05405]
  IL12A (122444988): interleukin-12 subunit alpha [K05406]
  IL12B (122439617): interleukin-12 subunit beta [K05425]
  IL23A (122427314): interleukin-23 subunit alpha [K05426]
  IL5 (122440155): interleukin-5 [K05428]
  IL2 (122453281): interleukin-2 [K05429]
  IL4 (122439281): interleukin-4 [K05430]
  IL21 (122453225): interleukin-21 [K05434]
  IL13 (122440157): interleukin-13 isoform X1 [K05435]
  IL22 (122427560): interleukin-22 [K05445]
  IL18 (122449941): interleukin-18 isoform X1 [K05482]
  IL17A (122429746): interleukin 17A [K05489]
  IL17F (122429264): interleukin 17F [K05494]
  122429106: HLA class II histocompatibility antigen, DM alpha chain isoform X1 [K06752]
  122429360: boLa class II histocompatibility antigen, DQB*0101 beta chain isoform X1 [K06752]
  122429361: boLa class II histocompatibility antigen, DQB*0101 beta chain-like [K06752]
  122429363: boLa class II histocompatibility antigen, DQB*0101 beta chain-like isoform X1 [K06752]
  122429364: HLA class II histocompatibility antigen, DQ alpha 1 chain-like [K06752]
  122429365: SLA class II histocompatibility antigen, DQ haplotype D alpha chain-like [K06752]
  122429366: SLA class II histocompatibility antigen, DQ haplotype D alpha chain-like isoform X1 [K06752]
  122429367: SLA class II histocompatibility antigen, DQ haplotype D alpha chain-like [K06752]
  122429558: SLA class II histocompatibility antigen, DQ haplotype D alpha chain-like isoform X1 [K06752]
  122429640: HLA class II histocompatibility antigen, DR alpha chain [K06752]
  122429717: HLA class II histocompatibility antigen, DO beta chain isoform X1 [K06752]
  122429718: boLa class II histocompatibility antigen, DQB*0101 beta chain-like [K06752]
  122429860: DLA class II histocompatibility antigen, DR-1 beta chain-like isoform X1 [K06752]
  122429902: HLA class II histocompatibility antigen, DM beta chain [K06752]
  122429972: HLA class II histocompatibility antigen, DO alpha chain-like isoform X1 [K06752]
  122429976: DLA class II histocompatibility antigen, DR-1 beta chain-like [K06752]
  122429977: DLA class II histocompatibility antigen, DR-1 beta chain-like [K06752]
  122429978: DLA class II histocompatibility antigen, DR-1 beta chain-like [K06752]
  RORA (122443532): nuclear receptor ROR-alpha isoform X1 [K08532]
  RORC (122434792): RAR-related orphan receptor gamma [K08534]
  MAF (122420913): transcription factor Maf [K09035]
  TLR2 (122451361): toll-like receptor 2 [K10159]
  TLR4 (122431924): toll-like receptor 4 [K10160]
  FOXP3 (122434758): forkhead box P3 [K10163]
  NOD2 (122420892): nucleotide-binding oligomerization domain-containing protein 2 isoform X1 [K10165]
  TBX21 (122442351): T-box protein 21 [K10166]
  TLR5 (122452331): toll-like receptor 5 isoform X1 [K10168]
  122444227: uncharacterized protein LOC122444227 [K10784]
  STAT1 (122426277): signal transducer and activator of transcription 1-alpha/beta [K11220]
  STAT4 (122426650): signal transducer and activator of transcription 4 isoform X1 [K11222]
  STAT6 (122427229): LOW QUALITY PROTEIN: signal transducer and activator of transcription 6 [K11225]
  TGFB1 (122420314): transforming growth factor beta-1 proprotein [K13375]
  TGFB2 (122452400): transforming growth factor beta-2 proprotein isoform X1 [K13376]
  TGFB3 (122443885): transforming growth factor beta-3 proprotein [K13377]
  GATA3 (122448570): GATA-binding protein 3 [K17895]
  SMAD3 (122443073): mothers against decapentaplegic homolog 3 [K23605]
